A KEGG organism pathway
Organism: Methylomonas denitrificans (Prokaryotes > Bacteria > other Gammaproteobacteria > Methylomonas)
The steps and any description are KEGG's general ones. This genome's genes are matched to them by orthology.

Genes
JT25_008710: endonuclease III [K10773; EC 3.2.2.-, 4.2.99.18]
JT25_005955: uracil-DNA glycosylase [K03648; EC 3.2.2.27]
JT25_009180: A/G-specific adenine glycosylase [K03575; EC 3.2.2.31]
JT25_002220: 5-hydroxymethyluracil DNA glycosylase [K10563; EC 3.2.2.23, 4.2.99.18]
JT25_007115: DNA-3-methyladenine glycosylase [K01246; EC 3.2.2.20]
JT25_016050: uracil-DNA glycosylase [K21929; EC 3.2.2.27]
JT25_017390: SPO1 DNA polymerase [K21929; EC 3.2.2.27]
JT25_005960: exodeoxyribonuclease III [K01142; EC 3.1.11.2]
JT25_016420: DNA-(apurinic or apyrimidinic site) lyase [K01142; EC 3.1.11.2]
JT25_012125: DNA polymerase I [K02335; EC 2.7.7.7]
JT25_021140: single-stranded-DNA-specific exonuclease RecJ [K07462; EC 3.1.-.-]
JT25_017540: DNA ligase [K01972; EC 6.5.1.2]

Name of this pathway: Base excision repair - Methylomonas denitrificans
KEGG pathway mdn03410
Class: Genetic Information Processing > Replication and repair
